Vitamin B2 metabolism in Vibrio splendidus
Subsystem of Vibrio_splendidus_S52_bc47_testmultiplegenomes (TheMEMOLab/SalmonMicrobialGenomeAtlas_SMGA), a genome-scale metabolic model of Vibrio splendidus. It holds 10 reactions and 17 genes.

reaction | equation | compartment | EC | gene rule | PMID
3,4-Dihydroxy-2-butanone-4-phosphate synthase | D-ribulose 5-phosphate(2-) => 3,4-dihydroxy-2-butanone 4-phosphate + Formate + H+ | cytosol | 4.1.99.12 | Vibrio_splendidus_S52_bc47__testmultiplegenomes.RAST.CDS.3980 or Vibrio_splendidus_S52_bc47__testmultiplegenomes.RAST.CDS.1733 | -
riboflavin synthase | 4-(1-D-Ribitylamino)-5-aminouracil + 3,4-dihydroxy-2-butanone 4-phosphate => 6,7-Dimethyl-8-(1-D-ribityl)lumazine + 2 H2O + phosphate | cytosol | 2.5.1.78, 2.5.1.9 | Vibrio_splendidus_S52_bc47__testmultiplegenomes.RAST.CDS.1734 | -
riboflavin synthase | 2 6,7-Dimethyl-8-(1-D-ribityl)lumazine => 4-(1-D-Ribitylamino)-5-aminouracil + Riboflavin | cytosol | 2.5.1.9 | Vibrio_splendidus_S52_bc47__testmultiplegenomes.RAST.CDS.1732 or Vibrio_splendidus_S52_bc47__testmultiplegenomes.RAST.CDS.2571 | -
Riboflavin Kinase | ATP + Riboflavin => ADP + FMN + H+ | cytosol | 2.7.1.26 | Vibrio_splendidus_S52_bc47__testmultiplegenomes.RAST.CDS.510 | -
FMN Adenylyltransferase | ATP + FMN + H+ => FAD + Diphosphate | cytosol | 2.7.7.2 | Vibrio_splendidus_S52_bc47__testmultiplegenomes.RAST.CDS.510 | -
GTP cyclohydrolase II | GTP + 3 H2O => 2,5-Diamino-6-hydroxy-4-(5-phosphoribosylamino)-pyrimidine + Formate + 2 H+ + Diphosphate | cytosol | - | Vibrio_splendidus_S52_bc47__testmultiplegenomes.RAST.CDS.2265 or Vibrio_splendidus_S52_bc47__testmultiplegenomes.RAST.CDS.4297 or Vibrio_splendidus_S52_bc47__testmultiplegenomes.RAST.CDS.1733 | -
diaminohydroxyphosphoribosylaminopyrimidine deaminase | 2,5-Diamino-6-hydroxy-4-(5-phosphoribosylamino)-pyrimidine + H2O + H+ => 5-Amino-6-(5-phosphoribosylamino)uracil + Ammonium | cytosol | - | Vibrio_splendidus_S52_bc47__testmultiplegenomes.RAST.CDS.4625 or Vibrio_splendidus_S52_bc47__testmultiplegenomes.RAST.CDS.1731 | -
5-amino-6-(5-phosphoribosylamino)uracil reductase | 5-Amino-6-(5-phosphoribosylamino)uracil + H+ + NADPH => 5-Amino-6-(5-phosphoribitylamino)uracil + NADP+ | cytosol | 1.1.1.193 | Vibrio_splendidus_S52_bc47__testmultiplegenomes.RAST.CDS.1731 | -
GTP diphosphokinase | ATP + GTP => AMP + Guanosine 3-diphosphate 5-triphosphate + H+ | cytosol | 2.7.6.5 | Vibrio_splendidus_S52_bc47__testmultiplegenomes.RAST.CDS.1534 or Vibrio_splendidus_S52_bc47__testmultiplegenomes.RAST.CDS.929 | -
5-Nucleotidase (dTMP) | H2O + NMN => phosphate + N-Ribosylnicotinamide | cytosol | 3.1.3.35, 3.1.3.5, 3.1.3.89 | (Vibrio_splendidus_S52_bc47__testmultiplegenomes.RAST.CDS.375 or Vibrio_splendidus_S52_bc47__testmultiplegenomes.RAST.CDS.3421 or Vibrio_splendidus_S52_bc47__testmultiplegenomes.RAST.CDS.303 or Vibrio_splendidus_S52_bc47__testmultiplegenomes.RAST.CDS.4589) or Vibrio_splendidus_S52_bc47__testmultiplegenomes.RAST.CDS.1542 | -

Genes: Vibrio_splendidus_S52_bc47__testmultiplegenomes.RAST.CDS.1731, Vibrio_splendidus_S52_bc47__testmultiplegenomes.RAST.CDS.3980, Vibrio_splendidus_S52_bc47__testmultiplegenomes.RAST.CDS.1733, Vibrio_splendidus_S52_bc47__testmultiplegenomes.RAST.CDS.4625, Vibrio_splendidus_S52_bc47__testmultiplegenomes.RAST.CDS.510, Vibrio_splendidus_S52_bc47__testmultiplegenomes.RAST.CDS.2265, Vibrio_splendidus_S52_bc47__testmultiplegenomes.RAST.CDS.4297, Vibrio_splendidus_S52_bc47__testmultiplegenomes.RAST.CDS.1534, Vibrio_splendidus_S52_bc47__testmultiplegenomes.RAST.CDS.929, Vibrio_splendidus_S52_bc47__testmultiplegenomes.RAST.CDS.375, Vibrio_splendidus_S52_bc47__testmultiplegenomes.RAST.CDS.3421, Vibrio_splendidus_S52_bc47__testmultiplegenomes.RAST.CDS.303, Vibrio_splendidus_S52_bc47__testmultiplegenomes.RAST.CDS.4589, Vibrio_splendidus_S52_bc47__testmultiplegenomes.RAST.CDS.1542, Vibrio_splendidus_S52_bc47__testmultiplegenomes.RAST.CDS.1734, Vibrio_splendidus_S52_bc47__testmultiplegenomes.RAST.CDS.1732, Vibrio_splendidus_S52_bc47__testmultiplegenomes.RAST.CDS.2571